Organism: Setaria italica
Source: PlantRegMap
Method: promoter motif matches that lie in conserved elements or pass the FunTFBS conservation filter

Targets with a functional binding site (FunTFBS) (43):
Seita.9G144600 Seita.9G276800 Seita.9G386900 Seita.6G243600 Seita.3G279000 Seita.9G085600 Seita.3G002700 Seita.2G058600 Seita.2G247500 Seita.9G289300 Seita.2G391000 Seita.2G246400 Seita.5G272900 Seita.4G126100 Seita.4G106200 Seita.6G043200 Seita.1G142800 Seita.1G043700 Seita.8G193100 Seita.9G476300 Seita.1G367300 Seita.9G361500 Seita.9G572200 Seita.6G193800 Seita.1G290100
Seita.5G437800 Seita.3G381800 Seita.8G252300 Seita.3G213800 Seita.1G058100 Seita.6G143000 Seita.7G270600 Seita.8G140600 Seita.1G005400 Seita.2G073400 Seita.5G035500 Seita.2G086300 Seita.2G110200 Seita.6G166300 Seita.8G159100 Seita.8G253100 Seita.9G332100 Seita.9G270800

Targets with a motif in a conserved element (56):
Seita.1G137900, Seita.1G239200, Seita.1G266900, Seita.1G272800, Seita.2G103500, Seita.2G125100, Seita.2G144800, Seita.2G170100, Seita.2G241300, Seita.2G241500, Seita.3G041700, Seita.3G118400, Seita.3G175200, Seita.3G179100, Seita.3G204100, Seita.3G241300, Seita.3G363500, Seita.3G394000, Seita.4G102200, Seita.4G141100, Seita.5G001300, Seita.5G004700, Seita.5G033900, Seita.5G040100, Seita.5G113600,
Seita.5G173700, Seita.5G185800, Seita.5G275900, Seita.5G301000, Seita.5G313800, Seita.5G321400, Seita.6G098100, Seita.6G183300, Seita.6G212400, Seita.7G007200, Seita.7G027200, Seita.7G037700, Seita.7G199600, Seita.7G225300, Seita.7G263200, Seita.7G318700, Seita.8G068000, Seita.8G153000, Seita.9G083500, Seita.9G107700, Seita.9G234500, Seita.9G276700, Seita.9G418900, Seita.9G478300, Seita.9G478700,
Seita.9G522300, Seita.9G553500, Seita.J007700, Seita.J008700, Seita.J014400, Seita.J019200

Regulon: Seita.9G570100 targets
